Organism: Allosediminivita pacifica. Proteins placed by automatic annotation (unreviewed entries).

Sub-pathway: L-seryl-tRNA(Sec) from L-serine and tRNA(Sec)
Step 1 of 1: serine--tRNA ligase (EC 6.1.1.11). Genes: serS (C8N44_108116, A0A2T6AYF0)
  tRNA(Sec) + L-serine + ATP = L-seryl-tRNA(Sec) + AMP + diphosphate + H(+) [RHEA:42580]
  tRNA(Ser) + L-serine + ATP = L-seryl-tRNA(Ser) + AMP + diphosphate + H(+) [RHEA:12292]

Pathway: selenocysteinyl-tRNA(Sec) biosynthesis (aminoacyl-trna biosynthesis) in Allosediminivita pacifica.
